Organism: Cenchrus purpureus
Source: MapMan bin assignment (PLAZA 5.0)

Geranylgeranyl reductase (2):
GWHGAORA025253, GWHGAORA060719

MapMan bin: Coenzyme metabolism > chlorophyll metabolism > chlorophyll biosynthesis > de novo phytyl-diphosphate biosynthesis
Identifier: 7.13.1.8
Parent bin: Coenzyme metabolism > chlorophyll metabolism > chlorophyll biosynthesis
Child terms with annotated genes: Coenzyme metabolism > chlorophyll metabolism > chlorophyll biosynthesis > de novo phytyl-diphosphate biosynthesis > geranylgeranyl reductase (CHLP) (2)
